One subsystem of Gut microbiome atlas model msp_1000, a genome-scale metabolic model of unclassified Barnesiellaceae (metagenomic species pangenome msp_1000): 4 reactions.
The model file names no subsystems; reactions are grouped by the subsystem or pathway that their identifiers have in BiGG, VMH, KEGG or MetaCyc, so a group may be only a fragment of its pathway.

- H2O + GSH <-> L-Glutamate + Cys-Gly in the cytosol. glutathione hydralase (periplasmic) (EC 2.3.2.2, 3.4.11.4), no gene assigned.
- H2O + Cys-Gly <-> Glycine + L-Cysteine in the cytosol. membrane alanyl aminopeptidase (EC 3.4.11.2, 3.4.11.1, 3.4.11.23, 3.4.13.3), no gene assigned.
- H2O + 2'-Deoxyribonucleoside diphosphate + Tryparedoxin disulfide -> 2 H+ + Ribonucleoside diphosphate + Tryparedoxin in the cytosol. 2'-deoxyribonucleoside-diphosphate:tryparedoxin-disulfide (EC 1.17.4.1), no gene assigned.
- TSH + Ribonucleoside diphosphate -> H2O + TSST + 2'-Deoxyribonucleoside diphosphate in the cytosol. 2'-deoxyribonucleoside-diphosphate:trypanothione-disulfide (EC 1.17.4.1), no gene assigned.

Subsystem: Glutathione metabolism